# Lactobacillus delbrueckii subsp. bulgaricus LJJ

Carbohydrate-active enzymes of this genome, by CAZy family (locus or protein name [GenBank protein]).
Taxonomy ID: 1585
Lineage: cellular organisms; Bacteria; Bacillati; Bacillota; Bacilli; Lactobacillales; Lactobacillaceae; Lactobacillus; Lactobacillus delbrueckii
Glycoside Hydrolases (GH) in 9 proteins; GlycosylTransferases (GT) in 28 proteins; Carbohydrate Esterases (CE) in 1 proteins; Carbohydrate-Binding Modules (CBM) in 3 proteins

GH2 (1): G5B51_05260 [QIE61794.1]
GH13 (2): G5B51_07840 (fragment) [QIE62200.1]; G5B51_07835 (fragment) [QIE62544.1]
GH25 (2): G5B51_02380 [QIE61347.1]; G5B51_00150 [QIE60991.1]
GH31+CBM32 (1): G5B51_00815 [QIE61092.1]
GH73 (2): G5B51_00955 [QIE61117.1]; G5B51_02000 [QIE61285.1]
GHnc (1): G5B51_04275 [QIE61652.1]
GT2 (7): G5B51_00730 [QIE61079.1]; G5B51_07315 [QIE62132.1]; G5B51_00285 [QIE61006.1]; G5B51_08630 [QIE62295.1]; G5B51_08795 [QIE62315.1]; G5B51_09515 [QIE62429.1]; G5B51_08820 [QIE62319.1]
GT4 (7): G5B51_08130 [QIE62240.1]; G5B51_08825 [QIE62320.1]; G5B51_08840 [QIE62322.1]; G5B51_08125 [QIE62239.1]; G5B51_01950 [QIE61279.1]; G5B51_08625 [QIE62294.1]; G5B51_08835 [QIE62321.1]
GT8 (2): G5B51_00525 [QIE61044.1]; G5B51_07630 [QIE62171.1]
GT14 (1): G5B51_08655 [QIE62550.1]
GT26 (1): G5B51_01945 [QIE61278.1]
GT28 (1): G5B51_03315 (MurG) [QIE61510.1]
GT32 (1): G5B51_01955 [QIE61280.1]
GT51 (2): G5B51_06790 [QIE62046.1]; G5B51_04445 [QIE61682.1]
GT111 (2): G5B51_08645 [QIE62297.1]; G5B51_08620 [QIE62293.1]
GT119 (2): G5B51_03430 [QIE61531.1]; G5B51_03190 [QIE61485.1]
GT122 (1): G5B51_08615 [QIE62292.1]
GTnc (1): G5B51_08805 [QIE62316.1]
CE9 (1): G5B51_00820 (NagA) [QIE61093.1]
CBM50 (1): G5B51_03800 [QIE61591.1]
CBM50+CBM50 (1): G5B51_00670 [QIE61067.1]